Organism: Musa acuminata
Source: MapMan bin assignment (PLAZA 5.0)

Genes assigned to this bin (1):
- Ma05_g03500

MapMan bin: RNA biosynthesis > organelle machinery > RNA polymerase activities > plastid-encoded RNA polymerase (PEP) complex > regulatory co-factor components > component TAC18
Identifier: 15.6.1.2.3.8
Parent bin: RNA biosynthesis > organelle machinery > RNA polymerase activities > plastid-encoded RNA polymerase (PEP) complex > regulatory co-factor components
